4-amino-4-deoxy-alpha-L-arabinose undecaprenyl phosphate biosynthesis in Proteus vulgaris

Class: Glycolipid biosynthesis. Proteins placed by automatic annotation (unreviewed entries).

Sub-pathway: 4-amino-4-deoxy-alpha-L-arabinose undecaprenyl phosphate from UDP-4-deoxy-4-formamido-beta-L-arabinose and undecaprenyl phosphate
Step 1 of 2: undecaprenyl-phosphate 4-deoxy-4-formamido-L-arabinose transferase (EC 2.4.2.53). Genes: arnC (GTH24_07970, A0A6G6SGH9)
  UDP-4-deoxy-4-formamido-beta-L-arabinose + di-trans,octa-cis-undecaprenyl phosphate = 4-deoxy-4-formamido-alpha-L-arabinopyranosyl di-trans,octa-cis-undecaprenyl phosphate + UDP [RHEA:27722]
Step 2 of 2: 4-deoxy-4-formamido-L-arabinose-phosphoundecaprenol deformylase (EC 3.5.1.n3). Genes: arnD (GTH24_07980, A0A6G6SJH8)
  4-deoxy-4-formamido-alpha-L-arabinopyranosyl di-trans,octa-cis-undecaprenyl phosphate + H2O = 4-amino-4-deoxy-alpha-L-arabinopyranosyl di-trans,octa-cis-undecaprenyl phosphate + formate [RHEA:27734]
